# Efferocytosis - Eutypa lata
KEGG pathway ela04148
Organism: Eutypa lata (Eukaryotes > Fungi > Ascomycetes > Sordariomycetes)
Genes are placed on KEGG's reference pathway by orthology. The organism may not use every step.
Only part of this genome's gene assignments is listed here.
Class: Cellular Processes > Transport and catabolism

## Interactions and regulation (reference wiring, genes placed by orthology)
* Key: -> activation, -| inhibition, => induced expression, =| repressed expression, --- binding, -+- dissociation, ..> indirect effect, -/- lost interaction, ... state change.
* UCREL1_5046 [DRS2] ... Phosphatidylserine
* UCREL1_928 [DUSP2S] -| UCREL1_3856 [ERK]
* UCREL1_3856 [ERK] => UCREL1_11018 [ATP2A] (indirect effect)
* UCREL1_2124 [PQLC2]/UCREL1_4192 [PQLC2] ... L-Arginine

## Genes
* UCREL1_11439: putative cytochrome b-c1 complex subunit rieske protein [K00411; EC 7.1.1.8]
* UCREL1_7262: putative sterol esterase tgl1 protein [K01052; EC 3.1.1.13]
* UCREL1_4814: putative arginase protein [K01476; EC 3.5.3.1]
* UCREL1_10263: putative ornithine decarboxylase protein [K01581; EC 4.1.1.17]
* UCREL1_3856: putative mitogen-activated protein kinase protein [K04371; EC 2.7.11.24]
* UCREL1_5469: putative rho gtpase protein [K04392]
* UCREL1_8815: putative mitogen-activated protein kinase protein [K04441; EC 2.7.11.24]
* UCREL1_928: putative pps1 dual specificty phosphatase protein [K04459; EC 3.1.3.16, 3.1.3.48]
* UCREL1_2933: putative sphingosine kinase protein [K04718; EC 2.7.1.91]
* UCREL1_11018: putative calcium p-type atpase protein [K05853; EC 7.2.2.10]
* UCREL1_5046: putative phospholipid-transporting atpase protein [K14802; EC 7.6.2.1]
* UCREL1_10069: putative golgi complex component protein [K20178]
* UCREL1_2612: putative vacuolar membrane protein [K20179]
* UCREL1_11533: putative vacuolar protein sorting-associated protein 33a protein [K20182]
* UCREL1_4355: putative vacuolar sorting protein 39 domain 1 protein [K20183]
* UCREL1_3551: putative vacuolar assembly protein [K20184]
* UCREL1_2124: putative vacuolar membrane pq loop repeat protein [K23678]
* UCREL1_4192: putative pq loop repeat protein [K23678]
